L-kynurenine degradation in Pseudogymnoascus destructans 20631-21

Class: Amino-acid degradation. Proteins placed by automatic annotation (unreviewed entries).

Sub-pathway: L-alanine and anthranilate from L-kynurenine
Step 1 of 1: kynureninase (EC 3.7.1.3). Genes: BNA5 (GMDG_02142, L8G362)
  L-kynurenine + H2O = anthranilate + L-alanine + H(+) [RHEA:16813]
  3-hydroxy-L-kynurenine + H2O = 3-hydroxyanthranilate + L-alanine + H(+) [RHEA:25143]
